Organism: Populus trichocarpa
Source: MapMan bin assignment (PLAZA 5.0)

Genes assigned to this bin (1):
- LOC7491139 (probable pyridoxal 5'-phosphate synthase subunit PDX2)

MapMan bin: Coenzyme metabolism > pyridoxalphosphate biosynthesis > pyridoxal 5'-phosphate synthase complex > glutaminase component
Identifier: 7.7.1.2
Parent bin: Coenzyme metabolism > pyridoxalphosphate biosynthesis > pyridoxal 5'-phosphate synthase complex
